Cornified envelope formation - Bradysia coprophila
KEGG pathway bcoo04382
Organism: Bradysia coprophila (Eukaryotes > Animals > Insects > Diptera)
Genes are placed on KEGG's reference pathway by orthology. The organism may not use every step.
Class: Organismal Systems > Development and regeneration

Genes
  119066752: serine palmitoyltransferase 2-like [K00654; EC 2.3.1.50]
  Spt-I (119071223): serine palmitoyltransferase 1 [K00654; EC 2.3.1.50]
  119083242: serine palmitoyltransferase 2-like [K00654; EC 2.3.1.50]
  GlcT (119080997): ceramide glucosyltransferase isoform X1 [K00720; EC 2.4.1.80]
  119066334: lysosomal acid glucosylceramidase-like [K01201; EC 3.2.1.45]
  Gba1b (119070461): putative glucosylceramidase 4 [K01201; EC 3.2.1.45]
  119072398: lysosomal acid glucosylceramidase-like [K01201; EC 3.2.1.45]
  119077490: lysosomal acid glucosylceramidase-like isoform X1 [K01201; EC 3.2.1.45]
  119084625: lysosomal acid glucosylceramidase-like [K01201; EC 3.2.1.45]
  Fur1 (119067665): furin-like protease 1 isoform X1 [K01349; EC 3.4.21.75]
  Fur2 (119075946): furin-like protease 2 isoform X1 [K01349; EC 3.4.21.75]
  119076407: bleomycin hydrolase-like isoform X1 [K01372; EC 3.4.22.40]
  119083405: bleomycin hydrolase-like isoform X1 [K01372; EC 3.4.22.40]
  119079639: histidine ammonia-lyase-like [K01745; EC 4.3.1.3]
  119082297: histidine ammonia-lyase-like isoform X1 [K01745; EC 4.3.1.3]
  tws (119067082): serine/threonine-protein phosphatase 2A regulatory subunit B [K04354]
  mts (119077093): serine/threonine-protein phosphatase PP2A [K04382; EC 3.1.3.16]
  Kdsr (119067423): 3-ketodihydrosphingosine reductase [K04708; EC 1.1.1.102]
  Tg (119075372): annulin isoform X1 [K05619; EC 2.3.2.13]
  pyd (119078021): tight junction protein 1 [K05701]
  LanA (119073422): laminin, alpha 3/5 [K06240]
  Fatp1 (119072065): solute carrier family 27 (fatty acid transporter), member 1/4 [K08745; EC 6.2.1.-]
  119073702: elongation of very long chain fatty acids protein 4-like [K10249; EC 2.3.1.199]
  119084199: elongation of very long chain fatty acids protein-like isoform X1 [K10249; EC 2.3.1.199]
  shot (119082791): dystonin [K10382]
  119084151: serine/threonine-protein phosphatase 2A regulatory subunit B'' subunit alpha [K11583]
  119081953: non-lysosomal glucosylceramidase isoform X1 [K17108; EC 3.2.1.45]
  Liprin-gamma (119083565): kazrin [K28344]
